# Dca36451 targets

Organism: Dianthus caryophyllus
Source: PlantRegMap
Method: promoter scan with the factor's binding motif, no further support

Genes with the motif in their promoter (937):
Dca34181, Dca885, Dca40421, Dca59530, Dca37650, Dca34426, Dca30111, Dca40581, Dca20605, Dca40331, Dca29062, Dca50783, Dca16554, Dca48725, Dca59613, Dca47784, Dca47751, Dca44175, Dca31806, Dca30941, Dca17154, Dca54254, Dca8111, Dca38789, Dca47835,
Dca1557, Dca3100, Dca6710, Dca20757, Dca26755, Dca32262, Dca426, Dca18035, Dca6378, Dca56678, Dca50239, Dca31029, Dca47901, Dca17691, Dca28116, Dca30836, Dca52804, Dca11935, Dca46657, Dca19466, Dca56080, Dca51943, Dca5370, Dca52034, Dca28703,
Dca23681, Dca55060, Dca54927, Dca28776, Dca45187, Dca11460, Dca49310, Dca60136, Dca43209, Dca14846, Dca8224, Dca16057, Dca55540, Dca47378, Dca2111, Dca48249, Dca61948, Dca62254, Dca15757, Dca30917, Dca23848, Dca26734, Dca26015, Dca28073, Dca54655,
Dca16466, Dca24573, Dca41075, Dca57705, Dca50012, Dca40455, Dca11016, Dca56530, Dca24143, Dca6907, Dca55427, Dca47773, Dca36557, Dca37654, Dca18599, Dca51204, Dca61118, Dca47560, Dca54786, Dca62553, Dca6190, Dca50422, Dca39719, Dca22657, Dca14608,
Dca53248, Dca35457, Dca38232, Dca51659, Dca58375, Dca27544, Dca56230, Dca23925, Dca56923, Dca29008, Dca28986, Dca4712, Dca20521, Dca23037, Dca36119, Dca39366, Dca3937, Dca56056, Dca47168, Dca52315, Dca29807, Dca13552, Dca38046, Dca7695, Dca33196,
Dca55667, Dca8244, Dca30924, Dca59291, Dca17453, Dca45332, Dca5499, Dca24923, Dca35766, Dca27694, Dca44249, Dca24925, Dca30808, Dca45434, Dca19220, Dca58348, Dca42390, Dca28102, Dca45202, Dca34559, Dca50252, Dca49732, Dca52860, Dca51555, Dca28828,
Dca1011, Dca21040, Dca47595, Dca22298, Dca40816, Dca19882, Dca62387, Dca8152, Dca58070, Dca12299, Dca55877, Dca22563, Dca60602, Dca33261, Dca14209, Dca38302, Dca5536, Dca60905, Dca38966, Dca54774, Dca31519, Dca34077, Dca22677, Dca41503, Dca29565,
Dca58045, Dca27478, Dca53963, Dca55919, Dca26952, Dca4416, Dca61574, Dca49077, Dca52071, Dca12502, Dca23859, Dca28, Dca32729, Dca730, Dca24941, Dca51605, Dca20959, Dca16146, Dca3815, Dca15191, Dca7587, Dca37626, Dca22642, Dca23366, Dca55633,
Dca55724, Dca14695, Dca9142, Dca18912, Dca56909, Dca39249, Dca46862, Dca12268, Dca23335, Dca16902, Dca34949, Dca18634, Dca62598, Dca34427, Dca19662, Dca16090, Dca29516, Dca1333, Dca54139, Dca52449, Dca43595, Dca58441, Dca61361, Dca33704, Dca38450,
Dca45773, Dca18321, Dca28900, Dca40603, Dca47, Dca44302, Dca16887, Dca38430, Dca59958, Dca57975, Dca19709, Dca37126, Dca48771, Dca1504, Dca13170, Dca55923, Dca23798, Dca42026, Dca30006, Dca11200, Dca4354, Dca17062, Dca3753, Dca17008, Dca30915,
Dca54712, Dca54515, Dca49289, Dca32588, Dca37545, Dca43720, Dca1848, Dca34068, Dca8537, Dca46499, Dca27225, Dca13081, Dca38229, Dca39609, Dca33104, Dca14182, Dca47163, Dca52801, Dca56549, Dca22532, Dca45769, Dca1127, Dca41258, Dca45115, Dca19555,
Dca52426, Dca29125, Dca29299, Dca4467, Dca9926, Dca41059, Dca56526, Dca32567, Dca48297, Dca11702, Dca58645, Dca13924, Dca40806, Dca46726, Dca12172, Dca27075, Dca25178, Dca51977, Dca23102, Dca47605, Dca15908, Dca56114, Dca34297, Dca39655, Dca8273,
Dca21008, Dca13226, Dca34105, Dca38953, Dca42510, Dca9548, Dca13076, Dca29996, Dca44947, Dca4325, Dca55604, Dca49590, Dca43010, Dca13027, Dca45223, Dca41957, Dca22759, Dca3323, Dca6505, Dca10952, Dca14124, Dca14995, Dca666, Dca27984, Dca40249,
Dca35804, Dca46075, Dca54424, Dca425, Dca26630, Dca8094, Dca531, Dca27901, Dca42555, Dca10592, Dca27059, Dca6028, Dca8248, Dca11018, Dca20060, Dca18326, Dca47550, Dca21616, Dca30857, Dca11405, Dca17573, Dca23576, Dca14889, Dca32275, Dca62543,
Dca44342, Dca56960, Dca11093, Dca26268, Dca43303, Dca37642, Dca50514, Dca19285, Dca34735, Dca4326, Dca17773, Dca11033, Dca9922, Dca1546, Dca1464, Dca40671, Dca11306, Dca25536, Dca19325, Dca1555, Dca51250, Dca19796, Dca33167, Dca1838, Dca36980,
Dca14397, Dca59864, Dca33717, Dca42492, Dca1254, Dca34290, Dca28862, Dca25839, Dca41094, Dca16301, Dca5784, Dca46960, Dca6716, Dca18010, Dca5198, Dca3734, Dca16006, Dca5302, Dca42173, Dca44164, Dca17865, Dca47058, Dca38162, Dca6530, Dca2884,
Dca22571, Dca55766, Dca18813, Dca37091, Dca2174, Dca46676, Dca16305, Dca16863, Dca39978, Dca56694, Dca49454, Dca10280, Dca52993, Dca12132, Dca8334, Dca48477, Dca16912, Dca52603, Dca55778, Dca42470, Dca1283, Dca51469, Dca14647, Dca14219, Dca24298,
Dca20417, Dca34810, Dca45290, Dca36012, Dca60835, Dca35631, Dca18027, Dca17997, Dca23363, Dca19588, Dca50894, Dca14789, Dca5423, Dca49231, Dca19123, Dca42418, Dca60717, Dca21918, Dca13633, Dca20291, Dca4925, Dca58572, Dca4962, Dca34895, Dca35538,
Dca7432, Dca38074, Dca37959, Dca58506, Dca7720, Dca20212, Dca23103, Dca6471, Dca20443, Dca54343, Dca3769, Dca7206, Dca29980, Dca31480, Dca17720, Dca10590, Dca42945, Dca45215, Dca48785, Dca62549, Dca39556, Dca60793, Dca19479, Dca43865, Dca23972,
Dca44360, Dca25437, Dca49376, Dca24836, Dca30118, Dca28205, Dca19433, Dca44225, Dca9216, Dca32366, Dca40875, Dca11609, Dca27687, Dca43803, Dca7666, Dca5243, Dca37266, Dca43210, Dca59336, Dca51851, Dca17572, Dca27990, Dca8971, Dca30737, Dca20824,
Dca48711, Dca56695, Dca23435, Dca31179, Dca30799, Dca57475, Dca5902, Dca45788, Dca37034, Dca17666, Dca34050, Dca23673, Dca28863, Dca37588, Dca60333, Dca40289, Dca55763, Dca37309, Dca12625, Dca60631, Dca34539, Dca20720, Dca43305, Dca14423, Dca44108,
Dca38204, Dca4095, Dca44929, Dca56484, Dca23220, Dca28230, Dca35128, Dca19753, Dca43577, Dca54579, Dca23040, Dca34809, Dca53863, Dca19118, Dca29828, Dca32893, Dca9414, Dca23398, Dca54861, Dca52382, Dca31084, Dca19322, Dca55279, Dca5640, Dca56248,
Dca8642, Dca15002, Dca52626, Dca47343, Dca27043, Dca18327, Dca61146, Dca18887, Dca43173, Dca31280, Dca20186, Dca43288, Dca25736, Dca53899, Dca11488, Dca21887, Dca981, Dca20656, Dca50079, Dca60439, Dca7400, Dca48935, Dca36881, Dca16323, Dca2086,
Dca14127, Dca3795, Dca51503, Dca12595, Dca13203, Dca20468, Dca50992, Dca55629, Dca21219, Dca57575, Dca19407, Dca31765, Dca2778, Dca44364, Dca29481, Dca21346, Dca53361, Dca57809, Dca30959, Dca61119, Dca6271, Dca53960, Dca53459, Dca36114, Dca59074,
Dca49813, Dca7342, Dca14935, Dca31544, Dca35989, Dca8218, Dca56135, Dca42714, Dca8545, Dca34595, Dca6786, Dca21173, Dca25003, Dca1219, Dca12718, Dca19280, Dca54814, Dca17265, Dca16151, Dca55914, Dca25357, Dca22125, Dca61605, Dca9332, Dca37716,
Dca56330, Dca49479, Dca58187, Dca17118, Dca39841, Dca44345, Dca39782, Dca4507, Dca2390, Dca22552, Dca30626, Dca40225, Dca19538, Dca12879, Dca44726, Dca57700, Dca20019, Dca20285, Dca4589, Dca50680, Dca16932, Dca16008, Dca52115, Dca14763, Dca47345,
Dca35188, Dca16792, Dca20111, Dca33579, Dca51406, Dca37348, Dca47007, Dca21784, Dca55529, Dca29025, Dca52903, Dca20069, Dca17728, Dca32869, Dca30084, Dca19547, Dca26972, Dca42218, Dca4377, Dca31071, Dca9784, Dca36569, Dca59092, Dca24619, Dca44168,
Dca32146, Dca50927, Dca2546, Dca53623, Dca52811, Dca47516, Dca32438, Dca40309, Dca4533, Dca48010, Dca55765, Dca15195, Dca52248, Dca12759, Dca54344, Dca17379, Dca14598, Dca52035, Dca3556, Dca30425, Dca19105, Dca18461, Dca58459, Dca13729, Dca16237,
Dca58504, Dca47561, Dca29316, Dca53032, Dca31474, Dca47502, Dca31730, Dca17843, Dca1075, Dca19087, Dca3037, Dca36198, Dca46495, Dca18237, Dca55004, Dca51501, Dca34465, Dca47554, Dca3772, Dca7522, Dca12125, Dca4353, Dca34429, Dca3689, Dca4853,
Dca43518, Dca22572, Dca35973, Dca7683, Dca55347, Dca60253, Dca38980, Dca2806, Dca1910, Dca29992, Dca41257, Dca59132, Dca18536, Dca25263, Dca40978, Dca52687, Dca57685, Dca41879, Dca32523, Dca49290, Dca12965, Dca19314, Dca27159, Dca15448, Dca45334,
Dca55510, Dca60270, Dca52015, Dca23462, Dca3910, Dca38544, Dca16666, Dca46970, Dca20002, Dca46684, Dca50407, Dca37476, Dca36958, Dca57932, Dca38692, Dca23682, Dca58646, Dca26753, Dca40958, Dca36620, Dca48591, Dca50410, Dca14617, Dca7943, Dca19769,
Dca38094, Dca29201, Dca31081, Dca12211, Dca29720, Dca22904, Dca48624, Dca41742, Dca56947, Dca6170, Dca45722, Dca39348, Dca21917, Dca32056, Dca36438, Dca37505, Dca4212, Dca38976, Dca15867, Dca13997, Dca42287, Dca43462, Dca32393, Dca45340, Dca60313,
Dca4576, Dca40514, Dca33821, Dca10330, Dca56508, Dca55907, Dca32830, Dca34923, Dca44843, Dca35873, Dca50184, Dca17604, Dca9469, Dca24146, Dca6799, Dca46514, Dca53990, Dca45935, Dca55728, Dca41965, Dca35330, Dca30258, Dca49253, Dca37771, Dca62088,
Dca17041, Dca7942, Dca16808, Dca16951, Dca11043, Dca45775, Dca20183, Dca32964, Dca60640, Dca32917, Dca42579, Dca5662, Dca28471, Dca6867, Dca45923, Dca17475, Dca42165, Dca3619, Dca44285, Dca26928, Dca51897, Dca19745, Dca37800, Dca31763, Dca54018,
Dca14011, Dca46304, Dca8293, Dca52067, Dca11406, Dca19428, Dca6643, Dca32906, Dca70, Dca57202, Dca47699, Dca41188, Dca1081, Dca41107, Dca55601, Dca19426, Dca42282, Dca30615, Dca51054, Dca22537, Dca20373, Dca35156, Dca25886, Dca24371, Dca47006,
Dca40176, Dca12210, Dca38001, Dca34180, Dca15788, Dca31445, Dca3430, Dca7551, Dca52851, Dca60577, Dca15722, Dca3082, Dca24838, Dca29120, Dca58509, Dca5575, Dca30358, Dca17317, Dca9421, Dca23971, Dca34234, Dca5282, Dca44178, Dca55632, Dca19977,
Dca29401, Dca55551, Dca40579, Dca58944, Dca27992, Dca21088, Dca9524, Dca20829, Dca2744, Dca11812, Dca54958, Dca55243, Dca39059, Dca45702, Dca5472, Dca44224, Dca48877, Dca44901, Dca52571, Dca6390, Dca62346, Dca62429, Dca4129, Dca60594, Dca49586,
Dca48007, Dca32916, Dca14741, Dca47956, Dca44562, Dca14570, Dca29177, Dca28870, Dca33617, Dca53053, Dca9341, Dca97
